Protein lipoylation via endogenous pathway in Brucella tritici

Class: Protein modification. Proteins placed by automatic annotation (unreviewed entries).

Sub-pathway: protein N(6)-(lipoyl)lysine from octanoyl-[acyl-carrier-protein]
Step 1 of 2: lipoyl(octanoyl) transferase (EC 2.3.1.181). Genes: lipB (F9K91_18600, A0A833CJS9)
  octanoyl-[ACP] + L-lysyl-[protein] = N(6)-octanoyl-L-lysyl-[protein] + holo-[ACP] + H(+) [RHEA:17665]
Step 2 of 2: lipoyl synthase (EC 2.8.1.8). Genes: lipA (F9K91_22900, A0A6L3YGP3)
  [[Fe-S] cluster scaffold protein carrying a second [4Fe-4S](2+) cluster] + N(6)-octanoyl-L-lysyl-[protein] + 2 oxidized [2Fe-2S]-[ferredoxin] + 2 S-adenosyl-L-methionine + 4 H(+) = [[Fe-S] cluster scaffold protein] + N(6)-[(R)-dihydrolipoyl]-L-lysyl-[protein] + 4 Fe(3+) + 2 hydrogen sulfide + 2 5'-deoxyadenosine + 2 L-methionine + 2 reduced [2Fe-2S]-[ferredoxin] [RHEA:16585]
